L-phenylalanine degradation in Platysternon megacephalum

Class: Amino-acid degradation. Proteins placed by automatic annotation (unreviewed entries).

Sub-pathway: acetoacetate and fumarate from L-phenylalanine
Step 1 of 6: phenylalanine 4-monooxygenase (EC 1.14.16.1). Genes: DR999_PMT12730 (A0A4D9EDP0)
  (6R)-L-erythro-5,6,7,8-tetrahydrobiopterin + L-phenylalanine + O2 = (4aS,6R)-4a-hydroxy-L-erythro-5,6,7,8-tetrahydrobiopterin + L-tyrosine [RHEA:20273]
Step 2 of 6: tyrosine transaminase (EC 2.6.1.5); aromatic-amino-acid transaminase (EC 2.6.1.57). Genes: DR999_PMT23509 (A0A4D9DBU5), DR999_PMT13671 (A0A4D9E6E9)
  L-tyrosine + 2-oxoglutarate = 3-(4-hydroxyphenyl)pyruvate + L-glutamate [RHEA:15093]
Step 4 of 6: homogentisate 1,2-dioxygenase (EC 1.13.11.5). Genes: DR999_PMT13396 (A0A4D9E0M9)
  homogentisate + O2 = 4-maleylacetoacetate + H(+) [RHEA:15449]
Step 5 of 6: maleylacetoacetate isomerase (EC 5.2.1.2); glutathione transferase (EC 2.5.1.18). Genes: DR999_PMT04134 (A0A4D9EMD0)
  4-maleylacetoacetate = 4-fumarylacetoacetate [RHEA:14817]
  RX + glutathione = an S-substituted glutathione + a halide anion + H(+) [RHEA:16437]
Step 6 of 6: fumarylacetoacetase (EC 3.7.1.2). Genes: DR999_PMT03590 (A0A4D9F6A3)
  4-fumarylacetoacetate + H2O = acetoacetate + fumarate + H(+) [RHEA:10244]
